A KEGG organism pathway
Organism: Odoribacter splanchnicus (Prokaryotes > Bacteria > Bacteroidota > Odoribacter)
Genes are placed on KEGG's reference pathway by orthology. The organism may not use every step.

[Reactions]
Glycerol => sn-Glycerol 3-phosphate. ATP + Glycerol <=> ADP + sn-Glycerol 3-phosphate (R00847, EC 2.7.1.30). Catalysed by glycerol kinase: Odosp_3322.
1,2-Diacyl-sn-glycerol => Phosphatidate. ATP + 1,2-Diacyl-sn-glycerol <=> ADP + Phosphatidate (R02240, EC 2.7.1.107). Catalysed by diacylglycerol kinase (ATP): Odosp_1574.
D-Glycerate => 2-Phospho-D-glycerate. D-Glycerate + ATP <=> 2-Phospho-D-glycerate + ADP (R08572, EC 2.7.1.165). Catalysed by glycerate 2-kinase: Odosp_0468.

The pathway described above: Glycerolipid metabolism - Odoribacter splanchnicus
KEGG pathway osp00561
Class: Metabolism > Lipid metabolism
